One subsystem of EMBL GEMs Pontibacillus chungwhensis BH030062, a genome-scale metabolic model of Pontibacillus chungwhensis BH030062: 87 reactions and 48 genes.
The model file names no subsystems; reactions are grouped by the subsystem or pathway that their identifiers have in BiGG, VMH, KEGG or MetaCyc, so a group may be only a fragment of its pathway.

- AMP + ATP <=> 2 ADP in the cytosol. Adenylate kinase (EC 2.7.4.3), encoded by WP_036787728.1.
- ATP => CAMP + Diphosphate in the cytosol. Adenylate cyclase (EC 4.6.1.1), no gene assigned.
- CAMP + H2O => AMP + H+ in the cytosol. 3',5'-cyclic-nucleotide phosphodiesterase (EC 3.1.4.53), encoded by WP_036786585.1.
- ATP + H+ + H2O => ITP + Ammonium in the cytosol. ATP amine hydrolysis (spontaneous) (EC 3.5.4.18), spontaneous (no gene).
- H2O + ITP => H+ + IDP + Phosphate in the cytosol. Nucleoside-triphosphatase (ITP) (EC 3.6.1.5), encoded by WP_036778584.1 or WP_036786530.1.
- H2O + ITP => H+ + IMP + Diphosphate in the cytosol. Nucleoside triphosphate pyrophosphorylase (itp) (EC 3.6.1.8), encoded by WP_036784594.1 or WP_036787195.1.
- ATP + CMP <=> ADP + CDP in the cytosol. Cytidylate kinase (CMP) (EC 2.7.4.25), encoded by WP_036779835.1.
- ATP + CDP <=> ADP + CTP in the cytosol. Nucleoside-diphosphate kinase (ATP:CDP) (EC 2.7.4.6), encoded by WP_036779403.1.
- CTP + H2O => CDP + H+ + Phosphate in the cytosol. Nucleoside-triphosphatase (CTP) (EC 3.6.1.5), encoded by WP_036778584.1.
- CDP + Reduced thioredoxin => DCDP + H2O + Oxidized thioredoxin in the cytosol. Ribonucleoside-diphosphate reductase (CDP) (EC 1.17.4.1), encoded by WP_036784544.1 or WP_084599447.1 or (WP_036785907.1 and WP_036785910.1).
- ATP + DCMP <=> ADP + DCDP in the cytosol. Cytidylate kinase (dCMP) (EC 2.7.4.25), encoded by WP_036779835.1.
- ATP + DCDP <=> ADP + DCTP in the cytosol. Nucleoside-diphosphate kinase (ATP:dCDP) (EC 2.7.4.6), encoded by WP_036779403.1.
- DCTP + H2O => DCMP + H+ + Diphosphate in the cytosol. Nucleoside triphosphate pyrophosphorylase (dctp) (EC 3.6.1.65), encoded by WP_036787195.1 or WP_036787535.1.
- DCMP + H2O => Deoxycytidine + Phosphate in the cytosol. 5'-nucleotidase (dCMP) (EC 3.1.3.89), encoded by WP_036783553.1.
- Deoxycytidine + H+ + H2O => Deoxyuridine + Ammonium in the cytosol. Deoxycytidine deaminase (EC 3.5.4.5), encoded by WP_036779307.1.
- ATP + Deoxyuridine => ADP + DUMP + H+ in the cytosol. Deoxyuridine kinase (ATP:Deoxyuridine) (EC 2.7.1.21), encoded by WP_036780035.1.
- DUMP + H2O => Deoxyuridine + Phosphate in the cytosol. 5'-nucleotidase (dUMP) (EC 3.1.3.89), encoded by WP_036783553.1.
- Deoxyuridine + Phosphate <=> 2-Deoxy-D-ribose 1-phosphate + Uracil in the cytosol. Deoxyuridine phosphorylase (EC 2.4.2.4), encoded by WP_036779576.1.
- Deoxyadenosine + Phosphate <=> 2-Deoxy-D-ribose 1-phosphate + Adenine in the cytosol. Purine-nucleoside phosphorylase (Deoxyadenosine) (EC 2.4.2.1), encoded by WP_036779579.1 or WP_036782636.1.
- Deoxyguanosine + Phosphate <=> 2-Deoxy-D-ribose 1-phosphate + Guanine in the cytosol. Purine-nucleoside phosphorylase (Deoxyguanosine) (EC 2.4.2.4), encoded by WP_036779579.1 or WP_036782636.1.
- Deoxyinosine + Phosphate <=> 2-Deoxy-D-ribose 1-phosphate + Hypoxanthine in the cytosol. Purine-nucleoside phosphorylase (Deoxyinosine) (EC 2.4.2.4), encoded by WP_036779579.1 or WP_036782636.1.
- Phosphate + Thymidine <=> 2-Deoxy-D-ribose 1-phosphate + Thymine in the cytosol. Thymidine phosphorylase (EC 2.4.2.4), encoded by WP_036779576.1.
- Hypoxanthine + 5-Phospho-alpha-D-ribose 1-diphosphate => IMP + Diphosphate in the cytosol. Hypoxanthine phosphoribosyltransferase (Hypoxanthine) (EC 2.4.2.8), encoded by WP_036787165.1.
- Inosine + Phosphate <=> Hypoxanthine + Alpha-D-Ribose 1-phosphate in the cytosol. Purine-nucleoside phosphorylase (Inosine) (EC 2.4.2.15), encoded by WP_036779579.1 or WP_036782636.1.
- Adenosine + Phosphate <=> Adenine + Alpha-D-Ribose 1-phosphate in the cytosol. Purine-nucleoside phosphorylase (Adenosine) (EC 2.4.2.1), encoded by WP_036779579.1 or WP_036782636.1.
- Adenine + H+ + H2O => Hypoxanthine + Ammonium in the cytosol. Adenine deaminase (EC 3.5.4.2), encoded by WP_036783561.1 or WP_036787433.1 or WP_036787835.1.
- Adenine + 5-Phospho-alpha-D-ribose 1-diphosphate => AMP + Diphosphate in the cytosol. Adenine phosphoribosyltransferase (EC 2.4.2.8), encoded by WP_036785567.1.
- Guanosine + Phosphate <=> Guanine + Alpha-D-Ribose 1-phosphate in the cytosol. Purine-nucleoside phosphorylase (Guanosine) (EC 2.4.2.15), encoded by WP_036779579.1 or WP_036782636.1.
- Guanine + H+ + H2O => Ammonium + Xanthine in the cytosol. Guanine deaminase (EC 3.5.4.3), encoded by WP_036784036.1.
- Phosphate + Xanthosine <=> Alpha-D-Ribose 1-phosphate + Xanthine in the cytosol. Purine-nucleoside phosphorylase (Xanthosine) (EC 2.4.2.1), encoded by WP_036779579.1 or WP_036782636.1.
- Phosphate + Uridine <=> Alpha-D-Ribose 1-phosphate + Uracil in the cytosol. Pyrimidine-nucleoside phosphorylase (uracil) (EC 2.4.2.3), encoded by WP_036779576.1.
- 5-Phospho-alpha-D-ribose 1-diphosphate + Uracil => Diphosphate + UMP in the cytosol. Uracil phosphoribosyltransferase (EC 2.4.2.9), encoded by WP_036778528.1 or WP_036779997.1.
- H2O + UMP => Phosphate + Uridine in the cytosol. 5'-nucleotidase (UMP) (EC 3.1.3.5), encoded by WP_036783553.1.
- ATP + Uridine => ADP + H+ + UMP in the cytosol. Uridine kinase  ATPUridine (EC 2.7.1.48), encoded by WP_036785630.1.
- ATP + UMP <=> ADP + UDP in the cytosol. UMP kinase (EC 2.7.4.4), encoded by WP_036778758.1 or WP_036779835.1.
- GTP + Uridine => GDP + H+ + UMP in the cytosol. Uridine kinase (GTP:Uridine) (EC 2.7.1.48), encoded by WP_036785630.1.
- 5-Phospho-alpha-D-ribose 1-diphosphate + Xanthine => Diphosphate + Xanthosine 5'-phosphate in the cytosol. Xanthine phosphoribosyltransferase (EC 2.4.2.8), encoded by WP_036782688.1 or WP_036787222.1.
- H2O + Xanthosine 5'-phosphate => Phosphate + Xanthosine in the cytosol. 5'-nucleotidase (XMP) (EC 3.1.3.5), encoded by WP_036783553.1.
- H2O + Xanthosine => D-Ribose + Xanthine in the cytosol. Xanthosine hydrolase (EC 3.2.2.1), encoded by WP_084599256.1.
- Guanine + 5-Phospho-alpha-D-ribose 1-diphosphate => GMP + Diphosphate in the cytosol. Guanine phosphoribosyltransferase (EC 2.4.2.8), encoded by WP_036785567.1 or WP_036787165.1.
- ATP + GMP <=> ADP + GDP in the cytosol. Guanylate kinase (GMP:ATP) (EC 2.7.4.8), encoded by WP_036778564.1.
- GMP + H2O => Guanosine + Phosphate in the cytosol. 5'-nucleotidase (GMP) (EC 3.1.3.5), encoded by WP_036783553.1.
- DUMP + 5,10-Methylenetetrahydrofolate => 7,8-Dihydrofolate + DTMP in the cytosol. Thymidylate synthase (EC 2.1.1.45), encoded by WP_036779243.1.
- ATP + DTMP <=> ADP + DTDP in the cytosol. DTMP kinase (EC 2.7.4.9), encoded by WP_036787268.1.
- ATP + DTDP <=> ADP + DTTP in the cytosol. Nucleoside-diphosphate kinase (ATP:dTDP) (EC 2.7.4.6), encoded by WP_036779403.1.
- DTTP + H2O => DTMP + H+ + Diphosphate in the cytosol. Nucleoside triphosphate pyrophosphorylase (dttp) (EC 3.6.1.19), encoded by WP_036787195.1.
- DTMP + H2O => Phosphate + Thymidine in the cytosol. 5'-nucleotidase (dTMP) (EC 3.1.3.89), encoded by WP_036783553.1.
- ATP + Thymidine => ADP + DTMP + H+ in the cytosol. Thymidine kinase (ATP:thymidine) (EC 2.7.1.21), encoded by WP_036780035.1.
- ATP + DUMP <=> ADP + DUDP in the cytosol. Uridylate kinase (dUMP) (EC 2.7.4.9), encoded by WP_036778758.1 or WP_036779835.1 or WP_036787268.1.
- ATP + DUDP <=> ADP + DUTP in the cytosol. Nucleoside-diphosphate kinase (ATP:dUDP) (EC 2.7.4.6), encoded by WP_036779403.1.
- CTP + H2O => CMP + H+ + Diphosphate in the cytosol. Nucleoside triphosphate pyrophosphorylase (ctp) (EC 3.6.1.8), encoded by WP_036787195.1 or WP_036787535.1.
- CTP + Reduced thioredoxin => DCTP + H2O + Oxidized thioredoxin in the cytosol. Ribonucleoside triphosphate reductase  CTP (EC 1.17.4.2), encoded by WP_084599702.1.
- 2 GTP => 2 Diphosphate + Cyclic diguanosine monophosphate in the cytosol. Diguanylate cyclase, encoded by WP_036780260.1 or WP_036780993.1 or WP_036782899.1 or WP_036782902.1 or WP_036786316.1 or WP_036786390.1 or WP_052114899.1 or WP_084599568.1.
- GTP + H+ + H2O => Ammonium + XTP in the cytosol. GTP amine hydrolysis (spontaneous), spontaneous (no gene).
- H2O + XTP => H+ + Diphosphate + Xanthosine 5'-phosphate in the cytosol. Nucleoside triphosphate pyrophosphorylase (xtp) (EC 3.6.1.66), encoded by WP_036784594.1.
- H2O + Inosine => Hypoxanthine + D-Ribose in the cytosol. Inosine hydrolase (EC 3.2.2.8), encoded by WP_084599256.1.
- H2O + 5-Phosphoguanylyl(3->5)guanosine => 2 GMP + H+ in the cytosol. Linear diguanylate phosphodiesterase, no gene assigned.
- ATP + GDP <=> ADP + GTP in the cytosol. Nucleoside-diphosphate kinase (ATP:GDP) (EC 2.7.4.6), encoded by WP_036779403.1.
- ATP + UDP <=> ADP + UTP in the cytosol. Nucleoside-diphosphate kinase (ATP:UDP) (EC 2.7.4.6), encoded by WP_036779403.1.
- H2O + UTP => H+ + Diphosphate + UMP in the cytosol. Nucleoside triphosphate pyrophosphorylase (utp) (EC 3.6.1.8), encoded by WP_036787195.1.
- Reduced thioredoxin + UTP => DUTP + H2O + Oxidized thioredoxin in the cytosol. Ribonucleoside triphosphate reductase  UTP (EC 1.17.4.2), encoded by WP_084599702.1.
- ATP + H+ + Nicotinate D-ribonucleotide <=> Deamino-NAD+ + Diphosphate in the cytosol. Nicotinate-nucleotide adenylyltransferase (EC 2.7.7.18), encoded by WP_036783734.1 or WP_036785684.1.
- CMP + H2O => Cytidine + Phosphate in the cytosol. 5'-nucleotidase (CMP) (EC 3.1.3.91), encoded by WP_036783553.1.
- Cytidine + H+ + H2O => Ammonium + Uridine in the cytosol. Cytidine deaminase (EC 3.5.4.5), encoded by WP_036779307.1.
- ATP + Cytidine => ADP + CMP + H+ in the cytosol. ATP:cytidine 5'-phosphotransferase (EC 2.7.1.48), encoded by WP_036785630.1.
- Cytidine + GTP => CMP + GDP + H+ in the cytosol. Cytidine kinase (GTP) (EC 2.7.1.48), encoded by WP_036785630.1.
- AMP + H2O => Adenosine + Phosphate in the cytosol. 5'-nucleotidase (AMP) (EC 3.1.3.5), encoded by WP_036783553.1.
- Adenosine + ATP => ADP + AMP + H+ in the cytosol. Adenosine kinase (EC 2.7.1.74), encoded by WP_036780606.1.
- GTP + H2O => GDP + H+ + Phosphate in the cytosol. Nucleoside-triphosphatase (GTP) (EC 3.6.5.6), encoded by WP_036778584.1.
- GTP + H2O => GMP + H+ + Diphosphate in the cytosol. Nucleoside triphosphate pyrophosphorylase (gtp) (EC 3.6.1.8), encoded by WP_036787195.1 or WP_036787535.1.
- ATP + H2O => AMP + H+ + Diphosphate in the cytosol. Nucleoside triphosphate pyrophosphorylase (atp) (EC 3.6.1.8), encoded by WP_036787195.1.
- ADP + Reduced thioredoxin => DADP + H2O + Oxidized thioredoxin in the cytosol. Ribonucleoside-diphosphate reductase (ADP) (EC 1.17.4.1), encoded by WP_036784544.1 or WP_084599447.1 or (WP_036785907.1 and WP_036785910.1).
- ATP + DAMP <=> ADP + DADP in the cytosol. Deoxyadenylate kinase (EC 2.7.4.3), encoded by WP_036779356.1 or WP_036787728.1.
- ATP + DADP <=> ADP + DATP in the cytosol. Nucleoside-diphosphate kinase (ATP:dADP) (EC 2.7.4.6), encoded by WP_036779403.1.
- DATP + H+ + H2O => DITP + Ammonium in the cytosol. DATP amine hydrolysis (spontaneous), spontaneous (no gene).
- DITP + H2O => DIMP + H+ + Diphosphate in the cytosol. Nucleoside triphosphate pyrophosphorylase (ditp) (EC 3.6.1.66), encoded by WP_036784594.1 or WP_036787195.1.
- DIMP + H2O => Deoxyinosine + Phosphate in the cytosol. 5'-nucleotidase (dIMP), no gene assigned.
- DATP + H2O => DAMP + H+ + Diphosphate in the cytosol. Nucleoside triphosphate pyrophosphorylase (datp) (EC 3.6.1.19), encoded by WP_036787195.1.
- DAMP + H2O => Deoxyadenosine + Phosphate in the cytosol. 5'-nucleotidase (dAMP) (EC 3.1.3.89), encoded by WP_036783553.1.
- GDP + Reduced thioredoxin => DGDP + H2O + Oxidized thioredoxin in the cytosol. Ribonucleoside-diphosphate reductase (GDP) (EC 1.17.4.1), encoded by WP_036784544.1 or WP_084599447.1 or (WP_036785907.1 and WP_036785910.1).
- ATP + DGMP <=> ADP + DGDP in the cytosol. Deoxyguanylate kinase (dGMP:ATP) (EC 2.7.4.8), encoded by WP_036778564.1.
- ATP + DGDP <=> ADP + DGTP in the cytosol. Nucleoside-diphosphate kinase (ATP:dGDP) (EC 2.7.4.6), encoded by WP_036779403.1.
- DGTP + H2O => DGMP + H+ + Diphosphate in the cytosol. Nucleoside triphosphate pyrophosphorylase (dgtp) (EC 3.6.1.19), encoded by WP_036787195.1 or WP_036787535.1.
- DGMP + H2O => Deoxyguanosine + Phosphate in the cytosol. 5'-nucleotidase (dGMP) (EC 3.1.3.89), encoded by WP_036783553.1.
- Reduced thioredoxin + UDP => DUDP + H2O + Oxidized thioredoxin in the cytosol. Ribonucleoside-diphosphate reductase (UDP) (EC 1.17.4.1), encoded by WP_036784544.1 or WP_084599447.1 or (WP_036785907.1 and WP_036785910.1).
- ATP + Reduced thioredoxin => DATP + H2O + Oxidized thioredoxin in the cytosol. Ribonucleoside triphosphate reductase  ATP (EC 1.17.4.2), encoded by WP_084599702.1.
- GTP + Reduced thioredoxin => DGTP + H2O + Oxidized thioredoxin in the cytosol. Ribonucleoside triphosphate reductase  GTP (EC 1.17.4.2), encoded by WP_084599702.1.

Subsystem: Nucleotide Salvage Pathway